# Phytohormone action > signalling peptides > NCRP (non-cysteine-rich-peptide) category > CLE-peptide activity

Organism: Oryza alta
Source: MapMan bin assignment (PLAZA 5.0)

Phytohormone action > signalling peptides > NCRP (non-cysteine-rich-peptide) category > CLE-peptide activity > CLE-precursor polypeptide (39):
GWHGAZTO000071, GWHGAZTO002967, GWHGAZTO005106, GWHGAZTO005215, GWHGAZTO016566, GWHGAZTO018080, GWHGAZTO019722, GWHGAZTO021529, GWHGAZTO024196, GWHGAZTO026091, GWHGAZTO027194, GWHGAZTO030065, GWHGAZTO030617, GWHGAZTO035677, GWHGAZTO035703, GWHGAZTO035705, GWHGAZTO036157, GWHGAZTO036159, GWHGAZTO037014, GWHGAZTO039115, GWHGAZTO042412, GWHGAZTO042897, GWHGAZTO045886, GWHGAZTO055375, GWHGAZTO057436,
GWHGAZTO057438, GWHGAZTO069674, GWHGAZTO073546, GWHGAZTO074353, GWHGAZTO079750, GWHGAZTO080273, GWHGAZTO081518, GWHGAZTO083248, GWHGAZTO084610, GWHGAZTO084636, GWHGAZTO085089, GWHGAZTO085877, GWHGAZTO087842, GWHGAZTO090079

Identifier: 11.10.1.10
Parent bin: Phytohormone action > signalling peptides > NCRP (non-cysteine-rich-peptide) category
Child terms with annotated genes: Phytohormone action > signalling peptides > NCRP (non-cysteine-rich-peptide) category > CLE-peptide activity > CLE-precursor polypeptide (39)
